Organism: Nocardia donostiensis. Proteins placed by automatic annotation (unreviewed entries).

Sub-pathway: L-glutamate from L-proline
Step 1 of 2: proline dehydrogenase (EC 1.5.5.2). Genes: B0T46_01860 (A0A1V2TM98)
  L-proline + a quinone = (S)-1-pyrroline-5-carboxylate + a quinol + H(+) [RHEA:23784]
Step 2 of 2: L-glutamate gamma-semialdehyde dehydrogenase (EC 1.2.1.88). Genes: B0T46_01855 (A0A1V2TME9)
  L-glutamate 5-semialdehyde + NAD(+) + H2O = L-glutamate + NADH + 2 H(+) [RHEA:30235]

Pathway: L-proline degradation into L-glutamate (amino-acid degradation) in Nocardia donostiensis.
